Coenzyme A biosynthesis in Luteimonas granuli

Class: Cofactor biosynthesis. Proteins placed by automatic annotation (unreviewed entries).

Sub-pathway: CoA from (R)-pantothenate
Step 1 of 5: pantothenate kinase (EC 2.7.1.33). Genes: coaX (FPZ22_08965, A0A518N507)
  (R)-pantothenate + ATP = (R)-4'-phosphopantothenate + ADP + H(+) [RHEA:16373]
Step 4 of 5: pantetheine-phosphate adenylyltransferase (EC 2.7.7.3). Genes: coaD (FPZ22_01935, A0A518N1P0)
  (R)-4'-phosphopantetheine + ATP + H(+) = 3'-dephospho-CoA + diphosphate [RHEA:19801]
Step 5 of 5: dephospho-CoA kinase (EC 2.7.1.24). Genes: coaE (FPZ22_09860, A0A518N5F8)
  3'-dephospho-CoA + ATP = ADP + CoA + H(+) [RHEA:18245]
